Organism: Anthoceros agrestis
Source: MapMan bin assignment (PLAZA 5.0)

Genes assigned to this bin (2):
- AagrBONN_evm.TU.Sc2ySwM_228.674
- AagrBONN_evm.TU.Sc2ySwM_362.1257

MapMan bin: Protein translocation > chloroplast > inner envelope TIC translocation system > AAA-ATPase motor complex > FtsH12-FtsHi subcomplex > component FtsHi
Identifier: 23.1.3.4.1.2
Parent bin: Protein translocation > chloroplast > inner envelope TIC translocation system > AAA-ATPase motor complex > FtsH12-FtsHi subcomplex
